CDP-diacylglycerol biosynthesis in Pluralibacter gergoviae

Class: Phospholipid metabolism. Proteins placed by automatic annotation (unreviewed entries).

Sub-pathway: CDP-diacylglycerol from sn-glycerol 3-phosphate
Step 1 of 3: glycerol-3-phosphate 1-O-acyltransferase (EC 2.3.1.15). Genes: plsB (ABW06_22410, A0A0J5KL64)
  sn-glycerol 3-phosphate + an acyl-CoA = a 1-acyl-sn-glycero-3-phosphate + CoA [RHEA:15325]
Step 2 of 3: 1-acylglycerol-3-phosphate O-acyltransferase (EC 2.3.1.51). Genes: ABW06_06995 (A0A089PHP6)
  a 1-acyl-sn-glycero-3-phosphate + an acyl-CoA = a 1,2-diacyl-sn-glycero-3-phosphate + CoA [RHEA:19709]
Step 3 of 3: phosphatidate cytidylyltransferase (EC 2.7.7.41). Genes: cdsA (ABW06_12620, A0A089PV39)
  a 1,2-diacyl-sn-glycero-3-phosphate + CTP + H(+) = a CDP-1,2-diacyl-sn-glycerol + diphosphate [RHEA:16229]
